CHCHD3: predicted functional interactions
Reactome functional interaction network. Organism: Homo sapiens.

- CHCHD3 has a predicted functional interaction (classifier score) with OMA1 (0.89), OPA1 (0.89), PARL (0.89), SLC25A46 (0.89).